Phospholipid metabolism in Nonomuraea longispora

Class: Lipid metabolism. Proteins placed by automatic annotation (unreviewed entries).

Member: phosphate acyltransferase (EC 2.3.1.274). Genes: plsX (E1267_07230, A0A4R4NNM0)
  a fatty acyl-[ACP] + phosphate = an acyl phosphate + holo-[ACP] [RHEA:42292]
Other members. Genes: E1267_40725 (A0A4R4MRI1), pgsA (E1267_17220, A0A4R4NFT8)
